A KEGG organism pathway
Organism: Gorilla gorilla gorilla (western lowland gorilla) (Eukaryotes > Animals > Mammals > Primates)
The steps and any description are KEGG's general ones. This genome's genes are matched to them by orthology.

## Interactions and regulation (reference wiring, genes placed by orthology)
  Key: -> activation, -| inhibition, => induced expression, =| repressed expression, --- binding, -+- dissociation, ..> indirect effect, -/- lost interaction, ... state change.
  Acetylcholine -> CHRM1 group (CHRM1, CHRM2, CHRM3, CHRM4, CHRM5)
  L-Adrenaline/L-Noradrenaline -> ADRA1A group (ADRA1A, ADRA1B, ADRA1D, ADRA2A, ADRA2B, ADRA2C, ADRB1, ADRB2, ADRB3)
  Dopamine -> DRD1 group (DRD1, DRD2, DRD3, DRD4, DRD5)
  GHRL -> GHSR
  KISS1 -> KISS1R
  POMC -> MC2R group (MC2R, MC3R, MC4R, MC5R)
  PRSS3 group (PRSS3, PRSS2, F2, PLG, CTSG, GZMA, 101147134 [PRSS1_2_3], 115930162 [PRSS1_2_3], 115935863 [PRSS1_2_3], 134758959 [PRSS1_2_3]) -> F2R group (F2R, F2RL1, F2RL2, F2RL3)
  UTS2/UTS2B -> UTS2R
  AVP -> AVPR1A/AVPR1B/AVPR2
  Anandamide/2-Arachidonoylglycerol -> CNR1/CNR2
  2-Acetyl-1-alkyl-sn-glycero-3-phosphocholine -> PTAFR
  CALCA group (CALCA, CALCB, ADM, ADM2, IAPP) -> CALCR/CALCRL
  CRH/UCN3/UCN2 -> CRHR1/CRHR2
  Calcitonin -> CALCR/CALCRL
  SLURP1 group (SLURP1, SLURP2, LYPD6, LYPD6B, LYNX1, PATE1, PATE4, PATE3, PATE2) -> CHRNA1 group (CHRNA1, CHRNA2, CHRNA3, CHRNA4, CHRNA5, CHRNA6, CHRNA7, CHRNA9, CHRNA10, CHRNB1, CHRNB2, CHRNB3, CHRNB4, CHRND, CHRNG, 134757653 [CHRNE])
  N-Acetylaspartylglutamate -> GRIN1 group (GRIN1, GRIN2A, GRIN2B, GRIN2C, GRIN2D, GRIN3A, GRIN3B)
  4-Aminobutanoate -> GABRA6 group (GABRA6, GABRA1, GABRA4, GABRA3, GABRA5, GABRA2, GABRB2, GABRB1, GABRB3, GABRD, GABRE, GABRG2, GABRG1, GABRG3, GABRP, GABRR3, GABRR1, GABRR2, GABRQ)
  Acetylcholine -> CHRNA1 group
  Serotonin -> HTR1F group (HTR1F, HTR1A, HTR1B, HTR1E, HTR1D, HTR2C, HTR2A, HTR2B, HTR4, HTR5A, HTR6, HTR7, 101148012 [HTR5])
  Histamine -> HRH1 group (HRH1, HRH2, HRH3, HRH4)
  Tyramine/Tryptamine/Octopamine -> TAAR5 group (TAAR5, TAAR1, TAAR6, 101123867 [TAAR], 101124226 [TAAR])
  NMU/NMS -> NMUR1/NMUR2
  NPVF -> NPFFR1/NPFFR2
  PRLH -> PRLHR
  PMCH -> MCHR1/MCHR2
  GNRH1 -> GNRHR
  TRH -> TRHR
  GIP -> GIPR
  GCG -> GCGR
  GCG -> GLP1R/GLP2R
  ATP/UTP/ADP -> P2RX1 group (P2RX1, P2RX2, P2RX3, P2RX4, P2RX5, P2RX7, P2RX6)
  L-Glutamate -> GRIA1 group (GRIA1, GRIA2, GRIA3, GRIA4, GRIK1, GRIK2, GRIK3, GRIK4, GRIK5, GRID1, GRID2, GRIN1, GRIN2A, GRIN2B, GRIN2C, GRIN2D, GRIN3A, GRIN3B)
  L-Aspartate -> GRIA1 group
  L-Cysteate -> GRIA1 group
  L-Homocysteic acid -> GRIA1 group
  APELA -> APLNR
  AGT -> AGTR1/AGTR2
  APLN -> APLNR
  NPY/PYY/PPY -> NPY1R group (NPY1R, NPY2R, NPY5R, GPR83, 101141797 [NPY4R], 101146733 [NPY6R])
  NPW/NPB -> NPBWR1/NPBWR2
  NPS -> NPSR1
  FSHB/CGA -> FSHR
  LHB/CGA -> LHCGR
  TSHB/CGA -> TSHR
  GPHA2/GPHB5 -> TSHR
  Melatonin -> MTNR1A/MTNR1B/GPR50
  1-Acyl-sn-glycerol 3-phosphate -> LPAR4 group (LPAR4, LPAR1, LPAR2, LPAR3)
  GHRH -> GHRHR
  PTH/PTH2 -> PTH1R/PTH2R
  ADCYAP1 -> ADCYAP1R1
  Glycine -> GLRA1 group (GLRA1, GLRA2, GLRA3, GLRB)
  beta-Alanine -> GLRA1 group
  Taurine -> GLRA1 group
  N-Arachidonyldopamine -> TRPV1
  NMB/GRP -> NMBR/GRPR/BRS3
  KNG1 -> BDKRB1/BDKRB2
  C3 -> C3AR1
  Bombesin -> NMBR/GRPR/BRS3
  NTS -> NTSR1/NTSR2
  POMC group (POMC, PENK, PDYN, PNOC) -> OPRD1 group (OPRD1, OPRK1, OPRM1, OPRL1)
  QRFP -> QRFPR
  Morphine -> OPRD1 group
  Endomorphin-1/Endomorphin-2 -> OPRD1 group
  Prostaglandin D2 -> PTGDR
  Prostaglandin E2 -> PTGER1 group (PTGER1, PTGER2, PTGER3, PTGER4)
  Sphingosine 1-phosphate/Sphinganine 1-phosphate -> S1PR1 group (S1PR1, S1PR3, S1PR2, S1PR4, S1PR5)
  Leukotriene B4 -> LTB4R/LTB4R2
  SCT -> SCTR
  VIP -> VIPR1/VIPR2
  N-Oleoyldopamine -> TRPV1
  Anandamide -> TRPV1
  Porphyrin -> TSPO
  Palmitoylethanolamide -> TRPV1
  C5 -> C5AR1
  CCK -> CCKAR/CCKBR
  VGF -> C3AR1
  Lipoxin A4 -> FPR1/FPR2/FPR3
  OXT -> OXTR
  SST -> SSTR1 group (SSTR1, SSTR2, SSTR3, SSTR4, SSTR5)
  HCRT -> HCRTR1/HCRTR2
  Prostaglandin F2alpha -> PTGFR
  Prostaglandin I2 -> PTGIR
  Thromboxane A2 -> TBXA2R
  AGT -> MAS1
  RLN1 group (RLN1, RLN3, INSL5, 101151950 [RLN1_2]) -> RXFP1 group (RXFP1, RXFP2, RXFP3, RXFP4)
  L-Glutamate/L-Aspartate/L-Cysteate -> GRM1 group (GRM1, GRM2, GRM3, GRM4, GRM5, GRM6, GRM7, GRM8)
  GH1 group (GH1, GH2, 101125803 [GH], 101126984 [GH], 115934631 [GH], 115934632 [GH], 134756429 [GH]) -> GHR
  Cortisol -> NR3C1
  Triiodothyronine/Thyroxine -> THRA/THRB
  EDN1/EDN2/EDN3 -> EDNRA/EDNRB
  GAL/GALP -> GALR1/GALR2/GALR3
  SPX -> GALR1/GALR2/GALR3
  TAC1/TAC4 -> TACR1
  TAC1 -> TACR2
  TAC3 -> TACR3
  Adenosine -> ADORA1 group (ADORA1, ADORA2A, ADORA2B, 101127788 [ADORA3])
  ATP/UTP/ADP -> P2RY2 group (P2RY2, P2RY1, P2RY4, P2RY6, LPAR6, P2RY10, LPAR4, GPR35, P2RY14, P2RY8, P2RY11, P2RY13)
  Leukotriene C4/Leukotriene D4/Leukotriene E4 -> CYSLTR1/CYSLTR2
  4-Aminobutanoate -> GABBR2/GABBR1/GPR156
  LEP -> LEPR
  PRL -> PRLR
  Progesterone -> PGRMC1/PGRMC2
  Progesterone -> PAQR6/PAQR9
  Progesterone -> the complex of PGRMC1/PGRMC2 + TMEM97

## Genes
  CHRM1 (101131622): muscarinic acetylcholine receptor M1 [K04129]
  CHRM2 (101124976): muscarinic acetylcholine receptor M2 [K04130]
  CHRM3 (101123925): muscarinic acetylcholine receptor M3 [K04131]
  CHRM4 (101145014): muscarinic acetylcholine receptor M4 [K04132]
  CHRM5 (101139774): muscarinic acetylcholine receptor M5 [K04133]
  ADRA1A (101132819): alpha-1A adrenergic receptor isoform X1 [K04135]
  ADRA1B (101142001): alpha-1B adrenergic receptor [K04136]
  ADRA1D (101136863): alpha-1D adrenergic receptor [K04137]
  ADRA2A (101137632): alpha-2A adrenergic receptor [K04138]
  ADRA2B (101150045): alpha-2B adrenergic receptor [K04139]
  ADRA2C (101153693): alpha-2C adrenergic receptor [K04140]
  ADRB1 (101149664): beta-1 adrenergic receptor [K04141]
  ADRB2 (101142746): beta-2 adrenergic receptor [K04142]
  ADRB3 (101145102): beta-3 adrenergic receptor [K04143]
  DRD1 (101134223): D(1A) dopamine receptor [K04144]
  DRD2 (101152577): D(2) dopamine receptor [K04145]
  DRD3 (101132878): D(3) dopamine receptor [K04146]
  DRD4 (129525428): D(4) dopamine receptor [K04147]
  DRD5 (101128678): LOW QUALITY PROTEIN: D(1B) dopamine receptor [K05840]
  HRH1 (101128052): histamine H1 receptor [K04149]
  HRH2 (101134929): histamine H2 receptor isoform X2 [K04150]
  HRH3 (129529094): histamine H3 receptor isoform X1 [K04151]
  HRH4 (101136989): histamine H4 receptor isoform X1 [K04152]
  HTR1F (101141600): 5-hydroxytryptamine receptor 1F [K04153]
  HTR1A (101145070): 5-hydroxytryptamine receptor 1A [K04153]
  HTR1B (101124222): 5-hydroxytryptamine receptor 1B [K04153]
  HTR1E (101154204): 5-hydroxytryptamine receptor 1E [K04153]
  HTR1D (101145469): 5-hydroxytryptamine receptor 1D [K04153]
  HTR2C (101152068): 5-hydroxytryptamine receptor 2C isoform X1 [K04157]
  HTR2A (101128199): 5-hydroxytryptamine receptor 2A [K04157]
  HTR2B (101154041): 5-hydroxytryptamine receptor 2B isoform X1 [K04157]
  HTR4 (101142127): 5-hydroxytryptamine receptor 4 isoform X2 [K04160]
  HTR5A (101141168): 5-hydroxytryptamine receptor 5A [K04161]
  101148012: LOW QUALITY PROTEIN: 5-hydroxytryptamine receptor 5B-like [K04161]
  HTR6 (101147748): 5-hydroxytryptamine receptor 6 [K04162]
  HTR7 (101137404): 5-hydroxytryptamine receptor 7 isoform X1 [K04163]
  TAAR5 (101154095): trace amine-associated receptor 5 [K05051]
  101123867: trace amine-associated receptor 2 [K05051]
  TAAR1 (101124962): trace amine-associated receptor 1 [K05051]
  TAAR6 (101153731): LOW QUALITY PROTEIN: trace amine-associated receptor 6 [K05051]
  101124226: LOW QUALITY PROTEIN: trace amine-associated receptor 3-like [K05051]
  AGT (101141078): angiotensinogen precursor [K09821]
  AGTR1 (101128433): type-1 angiotensin II receptor [K04166]
  AGTR2 (101129696): type-2 angiotensin II receptor [K04167]
  APLN (101146770): apelin [K05225]
  APELA (101132396): apelin receptor early endogenous ligand [K25355]
  APLNR (101126698): apelin receptor [K04174]
  NMB (101151171): neuromedin-B isoform X1 [K05223]
  GRP (101149140): gastrin-releasing peptide isoform X1 [K05224]
  NMBR (101132054): neuromedin-B receptor isoform X1 [K04168]
  GRPR (101142161): gastrin-releasing peptide receptor [K04169]
  BRS3 (101150485): bombesin receptor subtype-3 [K04170]
  KNG1 (101138554): kininogen-1 [K03898]
  BDKRB1 (101131912): B1 bradykinin receptor isoform X1 [K03915]
  BDKRB2 (101132514): B2 bradykinin receptor isoform X1 [K03916]
  C3 (101139062): complement C3 [K03990]
  C3AR1 (101125636): C3a anaphylatoxin chemotactic receptor [K04009]
  C5 (101138867): complement C5 isoform X6 [K03994]
  C5AR1 (129528589): C5a anaphylatoxin chemotactic receptor 1 [K04010]
  VGF (101149514): neurosecretory protein VGF [K25695]
  FPR1 (101133890): fMet-Leu-Phe receptor [K04172]
  FPR2 (101134938): N-formyl peptide receptor 2 [K04173]
  FPR3 (101136016): N-formyl peptide receptor 3 [K04173]
  CCK (109025122): cholecystokinin [K05226]
  CCKAR (101140247): cholecystokinin receptor type [K04194]
  CCKBR (101144022): gastrin/cholecystokinin type [K04195]
  EDN1 (101142752): endothelin-1 [K16366]
  EDN2 (101133461): endothelin-2 isoform X1 [K16367]
  EDN3 (101137470): endothelin-3 isoform X2 [K05227]
  EDNRA (101134554): endothelin-1 receptor isoform X1 [K04197]
  EDNRB (101143682): endothelin receptor type [K04198]
  GAL (101153892): galanin peptides isoform X2 [K05244]
  GALP (101152892): galanin-like peptide isoform X1 [K25482]
  SPX (101131057): spexin [K25694]
  GALR1 (101139197): galanin receptor type 1 [K04230]
  GALR2 (101146722): galanin receptor type 2 [K04231]
  GALR3 (101146758): galanin receptor type 3 [K04232]
  GHRL (101154276): appetite-regulating hormone isoform X2 [K05254]
  GHSR (101129513): growth hormone secretagogue receptor type 1 [K04284]
  KISS1 (101131167): metastasis-suppressor KiSS-1 isoform X1 [K23140]
  KISS1R (129528807): kiSS-1 receptor [K08374]
  POMC (101147771): pro-opiomelanocortin [K05228]
  MC2R (101143835): adrenocorticotropic hormone receptor [K04200]
  MC3R (101145697): melanocortin receptor 3 [K04201]
  MC4R (101153120): melanocortin receptor 4 [K04202]
  MC5R (101143231): melanocortin receptor 5 [K04203]
  MLNR (101139156): motilin receptor [K05266]
  NMU (101141248): neuromedin-U isoform X1 [K05249]
  NMS (101125028): neuromedin-S [K25690]
  NMUR1 (101126240): neuromedin-U receptor 1 [K05052]
  NMUR2 (101143102): neuromedin-U receptor 2 [K05053]
  NPVF (101135783): pro-FMRFamide-related neuropeptide VF [K25692]
  NPFFR1 (101149895): neuropeptide FF receptor 1 [K04240]
  NPFFR2 (101125905): neuropeptide FF receptor 2 [K08375]
  NPS (101124037): neuropeptide S [K25691]
  NPSR1 (101128124): neuropeptide S receptor isoform X1 [K08376]
  NPY (101132802): pro-neuropeptide Y [K05232]
  PYY (101126988): peptide YY isoform X1 [K05233]
  PPY (101127363): pancreatic polypeptide prohormone isoform X2 [K05234]
  NPY1R (101127227): neuropeptide Y receptor type 1 [K04204]
  NPY2R (101136358): neuropeptide Y receptor type 2 [K04205]
  101141797: neuropeptide Y receptor type 4-2 [K04206]
  NPY5R (101127604): neuropeptide Y receptor type 5 isoform X1 [K04207]
  101146733: putative neuropeptide Y receptor type 6 [K04208]
  GPR83 (101136788): G-protein coupled receptor 83 isoform X1 [K04210]
  NPW (129527754): neuropeptide W [K23141]
  NPB (101143215): neuropeptide B [K05267]
  NPBWR1 (101136660): neuropeptides B/W receptor type 1 [K05268]
  NPBWR2 (101127141): neuropeptides B/W receptor type 2 [K08377]
  NTS (101151394): neurotensin/neuromedin N [K05235]
  NTSR1 (101127876): neurotensin receptor type 1 [K04211]
  NTSR2 (101140437): LOW QUALITY PROTEIN: neurotensin receptor type 2 [K04212]
  PENK (101124368): proenkephalin-A isoform X1 [K18832]
  PDYN (101135782): proenkephalin-B [K15840]
  PNOC (101142667): prepronociceptin isoform X2 [K25696]
  OPRD1 (129534045): delta-type opioid receptor [K04213]
  OPRK1 (101137023): kappa-type opioid receptor [K04214]
  OPRM1 (101149628): mu-type opioid receptor isoform X5 [K04215]
  OPRL1 (115930118): nociceptin receptor [K04216]
  QRFP (101127539): orexigenic neuropeptide QRFP [K25693]
  QRFPR (101126977): pyroglutamylated RF-amide peptide receptor [K08378]
  HCRT (101128580): hypocretin neuropeptide precursor [K05246]
  HCRTR1 (101142176): orexin/Hypocretin receptor type 1 [K04238]
  HCRTR2 (101134230): orexin receptor type 2 [K04239]
  OXT (101151686): oxytocin-neurophysin 1 [K05243]
  OXTR (101127687): oxytocin receptor [K04229]
  SST (101147085): somatostatin [K05237]
  SSTR1 (101139649): somatostatin receptor type 1 [K04217]
  SSTR2 (109025532): somatostatin receptor type 2 [K04218]
  SSTR3 (101139946): somatostatin receptor type 3 [K04219]
  SSTR4 (109025239): somatostatin receptor type 4 [K04220]
  SSTR5 (129527494): somatostatin receptor type 5 [K04221]
  TAC1 (101125463): protachykinin-1 isoform X1 [K05239]
  TAC4 (101141864): tachykinin-4 [K05241]
  TACR1 (101128045): substance-P receptor [K04222]
  TACR2 (101127431): substance-K receptor [K04223]
  TAC3 (101129116): tachykinin-3 [K05240]
  TACR3 (101124564): neuromedin-K receptor [K04224]
  UTS2 (101131606): urotensin-2 [K05248]
  UTS2B (101129515): urotensin-2B isoform X1 [K24267]
  UTS2R (101136828): urotensin-2 receptor [K04241]
  AVP (129528999): vasopressin-neurophysin 2-copeptin [K05242]
  AVPR1A (101134532): vasopressin V1a receptor [K04226]
  AVPR1B (101153890): vasopressin V1b receptor [K04227]
  AVPR2 (101128967): vasopressin V2 receptor [K04228]
  F2 (101149905): prothrombin [K01313; EC 3.4.21.5]
  CTSG (129526807): cathepsin G [K01319; EC 3.4.21.20]
  GZMA (101143719): granzyme A [K01352; EC 3.4.21.78]
  PLG (101150968): plasminogen [K01315; EC 3.4.21.7]
  101147134: serine protease 1 [K01312; EC 3.4.21.4]
  PRSS3 (101146899): LOW QUALITY PROTEIN: trypsin-3 [K01312; EC 3.4.21.4]
  PRSS2 (101147499): trypsin-2 isoform X1 [K01312; EC 3.4.21.4]
  115930162: serine protease 1 isoform X3 [K01312; EC 3.4.21.4]
  115935863: trypsin-3 [K01312; EC 3.4.21.4]
  134758959: putative trypsin-6 isoform X1 [K01312; EC 3.4.21.4]
  F2R (101144448): proteinase-activated receptor 1 [K03914]
  F2RL1 (101146046): proteinase-activated receptor 2 [K04234]
  F2RL2 (101144821): proteinase-activated receptor 3 [K04235]
  F2RL3 (101133994): proteinase-activated receptor 4 [K04236]
  PRLH (109026005): prolactin-releasing peptide [K05269]
  PRLHR (101138639): prolactin-releasing peptide receptor [K04314]
  PMCH (101153678): pro-MCH [K05229]
  MCHR1 (109025507): melanin-concentrating hormone receptor 1 [K04320]
  MCHR2 (101130883): melanin-concentrating hormone receptor 2 [K05054]
  FSHB (101143526): follitropin subunit beta [K05250]
  CGA (101123865): glycoprotein hormones alpha chain [K08522]
  FSHR (101154387): follicle-stimulating hormone receptor isoform X1 [K04247]
  LHB (109024066): lutropin subunit beta precursor [K08521]
  LHCGR (101152947): lutropin-choriogonadotropic hormone receptor [K04248]
  TSHB (101149441): thyrotropin subunit beta [K05251]
  GPHA2 (101130927): glycoprotein hormone alpha-2 [K25483]
  GPHB5 (101138178): glycoprotein hormone beta-5 [K25484]
  TSHR (101125784): thyrotropin receptor isoform X1 [K04249]
  PTGDR (101150308): prostaglandin D2 receptor [K04332]
  PTGER1 (101137227): prostaglandin E2 receptor EP1 subtype [K04258]
  PTGER2 (101150673): prostaglandin E2 receptor EP2 subtype [K04259]
  PTGER3 (101130056): prostaglandin E2 receptor EP3 subtype isoform X5 [K04260]
  PTGER4 (101152623): prostaglandin E2 receptor EP4 subtype isoform X1 [K04261]
  PTGFR (101153883): prostaglandin F2-alpha receptor isoform X1 [K04262]
  PTGIR (129528586): prostacyclin receptor [K04263]
  TBXA2R (101153229): thromboxane A2 receptor [K04264]
  ADORA1 (101140567): adenosine receptor A1 isoform X2 [K04265]
  ADORA2A (101153142): adenosine receptor A2a [K04266]
  ADORA2B (101148779): adenosine receptor A2b [K04267]
  101127788: adenosine receptor A3 isoform X1 [K04268]
  P2RY2 (101131285): P2Y purinoceptor 2 [K04269]
  P2RY1 (101124805): P2Y purinoceptor 1 [K04270]
  P2RY4 (101124866): P2Y purinoceptor 4 [K04271]
  P2RY6 (129525608): P2Y purinoceptor 6 [K04272]
  LPAR6 (101132139): lysophosphatidic acid receptor 6 isoform X1 [K04273]
  P2RY10 (101151709): putative P2Y purinoceptor 10 isoform X1 [K04274]
  P2RY14 (101152236): P2Y purinoceptor 14 [K04299]
  P2RY8 (129530052): P2Y purinoceptor 8 [K08386]
  P2RY11 (109023065): P2Y purinoceptor 11 [K08387]
  P2RY13 (101151274): P2Y purinoceptor 13 [K08388]
  GPR35 (101150175): G-protein coupled receptor 35 isoform X2 [K04276]
  CNR1 (101132794): cannabinoid receptor 1 [K04277]
  CNR2 (101154245): cannabinoid receptor 2 [K04278]
  PTAFR (101149069): platelet-activating factor receptor [K04279]
  GNRH1 (101126661): progonadoliberin-1 [K05252]
  GNRHR (101126857): gonadotropin-releasing hormone receptor isoform X1 [K04280]
  TRH (101140466): thyrotropin releasing hormone isoform X1 [K05253]
  TRHR (101149528): thyrotropin-releasing hormone receptor [K04282]
  MTNR1A (101143706): melatonin receptor type 1A [K04285]
  MTNR1B (101127447): melatonin receptor type 1B [K04286]
  GPR50 (101130288): melatonin-related receptor [K04287]
  LPAR1 (101144872): lysophosphatidic acid receptor 1 [K04289]
  LPAR2 (101126528): lysophosphatidic acid receptor 2 [K04291]
  LPAR3 (101142058): lysophosphatidic acid receptor 3 [K04294]
  LPAR4 (101150616): lysophosphatidic acid receptor 4 [K04275]
  S1PR1 (101127904): sphingosine 1-phosphate receptor 1 [K04288]
  S1PR2 (129528887): sphingosine 1-phosphate receptor 2 isoform X1 [K04292]
  S1PR3 (101127776): sphingosine 1-phosphate receptor 3 [K04290]
  S1PR4 (101150342): sphingosine 1-phosphate receptor 4 [K04293]
  S1PR5 (129528883): sphingosine 1-phosphate receptor 5 isoform X1 [K04295]
  LTB4R (101154049): leukotriene B4 receptor 1 [K04296]
  LTB4R2 (101153203): leukotriene B4 receptor 2 isoform X2 [K04297]
  MAS1 (101144846): proto-oncogene Mas [K04303]
  RLN1 (101128862): prorelaxin H1 isoform X1 [K21998]
  101151950: prorelaxin H2 isoform X1 [K21998]
  RLN3 (101131104): relaxin-3 [K22000]
  INSL5 (101142429): insulin-like peptide INSL5 [K22001]
  RXFP1 (101125189): relaxin receptor 1 isoform X1 [K04306]
  RXFP2 (101151763): relaxin receptor 2 isoform X1 [K04307]
  RXFP3 (101149843): relaxin-3 receptor 1 [K08397]
  RXFP4 (101137408): relaxin-3 receptor 2 [K08398]
  CYSLTR1 (101149881): cysteinyl leukotriene receptor 1 [K04322]
  CYSLTR2 (101136585): cysteinyl leukotriene receptor 2 [K04323]
  CALCA (101150756): calcitonin isoform X1 [K12332]
  CALCB (101151612): calcitonin gene-related peptide 2 [K12332]
  ADM (101125740): pro-adrenomedullin [K12333]
  ADM2 (101137018): protein ADM2 [K25343]
  IAPP (101128544): islet amyloid polypeptide [K08039]
  CALCR (101136389): calcitonin receptor [K04576]
  CALCRL (101149923): calcitonin gene-related peptide type 1 receptor [K04577]
  CRH (101129323): corticoliberin [K05256]
  UCN3 (101149071): urocortin-3 [K05257]
  UCN2 (129532562): LOW QUALITY PROTEIN: urocortin-2 [K05257]
  CRHR1 (101136616): corticotropin-releasing factor receptor 1 isoform X1 [K04578]
  CRHR2 (101140511): corticotropin-releasing factor receptor 2 isoform X2 [K04579]
  GIP (101132288): gastric inhibitory polypeptide [K05258]
  GIPR (101130760): gastric inhibitory polypeptide receptor [K04580]
  GCG (101141703): glucagon [K05259]
  GCGR (101140057): glucagon receptor [K04583]
  GLP1R (101145081): glucagon-like peptide 1 receptor [K04581]
  GLP2R (101137449): glucagon-like peptide 2 receptor isoform X1 [K04582]
  GHRH (101145580): somatoliberin isoform X1 [K05260]
  GHRHR (101143490): growth hormone-releasing hormone receptor isoform X3 [K04584]
  PTH (101143894): parathyroid hormone isoform X1 [K05261]
  PTH2 (101139312): tuberoinfundibular peptide of 39 residues [K23143]
  PTH1R (101131072): parathyroid hormone/parathyroid hormone-related peptide receptor isoform X2 [K04585]
  PTH2R (101151881): parathyroid hormone 2 receptor [K04586]
  ADCYAP1 (101149139): pituitary adenylate cyclase-activating polypeptide isoform X1 [K05262]
  ADCYAP1R1 (101145323): pituitary adenylate cyclase-activating polypeptide type I receptor isoform X4 [K04587]
  SCT (101138524): secretin [K05263]
  SCTR (101126710): secretin receptor [K04588]
  VIP (101145217): VIP peptides isoform X1 [K05264]
  VIPR1 (101144054): vasoactive intestinal polypeptide receptor 1 isoform X1 [K04589]
  VIPR2 (101130270): vasoactive intestinal polypeptide receptor 2 isoform X1 [K04590]
  GRM1 (101150458): metabotropic glutamate receptor 1 isoform X1 [K04603]
  GRM2 (101141235): metabotropic glutamate receptor 2 isoform X1 [K04605]
  GRM3 (101136022): metabotropic glutamate receptor 3 isoform X1 [K04606]
  GRM4 (101128354): metabotropic glutamate receptor 4 isoform X1 [K04607]
  GRM5 (101148125): metabotropic glutamate receptor 5 isoform X1 [K04604]
  GRM6 (101141393): metabotropic glutamate receptor 6 [K04608]
  GRM7 (101123810): metabotropic glutamate receptor 7 isoform X1 [K04609]
  GRM8 (101126075): metabotropic glutamate receptor 8 [K04610]
  GABBR2 (101126330): gamma-aminobutyric acid type [K04615]
  GABBR1 (101136130): gamma-aminobutyric acid type [K04615]
  GPR156 (101125891): probable G-protein coupled receptor 156 isoform X1 [K04617]
  PAQR6 (101144758): membrane progestin receptor delta isoform X4 [K26169]
  PAQR9 (101145655): membrane progestin receptor epsilon isoform X2 [K26170]
  GRIN1 (101146203): glutamate receptor ionotropic, NMDA 1 isoform X1 [K05208]
  GRIN2A (101124569): glutamate receptor ionotropic, NMDA 2A isoform X2 [K05209]
  GRIN2B (101127573): glutamate receptor ionotropic, NMDA 2B [K05210]
  GRIN2C (101146970): glutamate receptor ionotropic, NMDA 2C [K05211]
  GRIN2D (101128942): glutamate receptor ionotropic, NMDA 2D [K05212]
  GRIN3A (101144498): glutamate receptor ionotropic, NMDA 3A [K05213]
  GRIN3B (101127983): glutamate receptor ionotropic, NMDA 3B [K05214]
  GABRA6 (101151548): gamma-aminobutyric acid receptor subunit alpha-6 isoform X2 [K05175]
  GABRA1 (101153718): gamma-aminobutyric acid receptor subunit alpha-1 [K05175]
  GABRA4 (101133746): gamma-aminobutyric acid receptor subunit alpha-4 [K05175]
  GABRA3 (101138619): gamma-aminobutyric acid receptor subunit alpha-3 [K05175]
  GABRA5 (101138441): gamma-aminobutyric acid receptor subunit alpha-5 [K05175]
  GABRA2 (101133015): gamma-aminobutyric acid receptor subunit alpha-2 isoform X1 [K05175]
  GABRB2 (101150096): gamma-aminobutyric acid receptor subunit beta-2 isoform X2 [K05181]
  GABRB1 (101136960): gamma-aminobutyric acid receptor subunit beta-1 [K05181]
  GABRB3 (101135864): gamma-aminobutyric acid receptor subunit beta-3 isoform X1 [K05181]
  GABRD (101125604): gamma-aminobutyric acid receptor subunit delta [K05184]
  GABRE (101135671): gamma-aminobutyric acid receptor subunit epsilon [K05185]
  GABRG2 (101152522): gamma-aminobutyric acid receptor subunit gamma-2 isoform X2 [K05186]
  GABRG1 (101132638): gamma-aminobutyric acid receptor subunit gamma-1 isoform X1 [K05186]
  GABRG3 (101140865): gamma-aminobutyric acid receptor subunit gamma-3 isoform X1 [K05186]
  GABRP (101139058): gamma-aminobutyric acid receptor subunit PI [K05189]
  GABRR3 (101124918): gamma-aminobutyric acid receptor subunit rho-3 [K05190]
  GABRR1 (101135424): gamma-aminobutyric acid receptor subunit rho-1 isoform X2 [K05190]
  GABRR2 (101138347): gamma-aminobutyric acid receptor subunit rho-2 [K05190]
  GABRQ (101138983): gamma-aminobutyric acid receptor subunit theta [K05192]
  SLURP1 (101139093): secreted Ly-6/uPAR-related protein 1 [K23681]
  SLURP2 (101138502): secreted Ly-6/uPAR domain-containing protein 2 isoform X1 [K23682]
  LYPD6 (101131996): ly6/PLAUR domain-containing protein 6 [K25367]
  LYPD6B (101131417): ly6/PLAUR domain-containing protein 6B isoform X1 [K25368]
  LYNX1 (109028040): ly-6/neurotoxin-like protein 1 [K25369]
  PATE1 (101134635): prostate and testis expressed protein 1 [K25370]
  PATE4 (101135956): LOW QUALITY PROTEIN: prostate and testis expressed protein 4 [K25370]
  PATE3 (101135598): prostate and testis expressed protein 3 [K25370]
  PATE2 (101135248): prostate and testis expressed protein 2 isoform X2 [K25370]
  CHRNA1 (101131998): acetylcholine receptor subunit alpha isoform X2 [K04803]
  CHRNA2 (101136157): neuronal acetylcholine receptor subunit alpha-2 [K04804]
  CHRNA3 (101139398): neuronal acetylcholine receptor subunit alpha-3 [K04805]
  CHRNA4 (101137009): neuronal acetylcholine receptor subunit alpha-4 isoform X3 [K04806]
  CHRNA5 (101140251): neuronal acetylcholine receptor subunit alpha-5 isoform X1 [K04807]
  CHRNA6 (101147139): neuronal acetylcholine receptor subunit alpha-6 [K04808]
  CHRNA7 (101131793): neuronal acetylcholine receptor subunit alpha-7 isoform X1 [K04809]
  CHRNA9 (101146145): neuronal acetylcholine receptor subunit alpha-9 [K04810]
  CHRNA10 (101126575): neuronal acetylcholine receptor subunit alpha-10 isoform X2 [K04811]
  CHRNB1 (101126042): acetylcholine receptor subunit beta isoform X1 [K04812]
  CHRNB2 (101135472): neuronal acetylcholine receptor subunit beta-2 isoform X2 [K04813]
  CHRNB3 (101146764): neuronal acetylcholine receptor subunit beta-3 [K04814]
  CHRNB4 (101140618): neuronal acetylcholine receptor subunit beta-4 isoform X1 [K04815]
  CHRND (101134073): acetylcholine receptor subunit delta isoform X1 [K04816]
  134757653: acetylcholine receptor subunit epsilon-like [K04817]
  CHRNG (101134649): acetylcholine receptor subunit gamma [K04818]
  P2RX1 (101124328): P2X purinoceptor 1 [K05215]
  P2RX2 (101124304): P2X purinoceptor 2 isoform X1 [K05216]
  P2RX3 (101127799): P2X purinoceptor 3 [K05217]
  P2RX4 (129525894): P2X purinoceptor 4 isoform X1 [K05218]
  P2RX5 (101151906): P2X purinoceptor 5 [K05219]
  P2RX7 (101146233): P2X purinoceptor 7 isoform X1 [K05220]
  P2RX6 (129529586): P2X purinoceptor 6 isoform X1 [K05221]
  GRIA1 (101145558): glutamate receptor 1 isoform X2 [K05197]
  GRIA2 (101146262): glutamate receptor 2 isoform X3 [K05198]
  GRIA3 (101128020): glutamate receptor 3 isoform X1 [K05199]
  GRIA4 (101140968): glutamate receptor 4 isoform X7 [K05200]
  GRIK1 (101146072): glutamate receptor ionotropic, kainate 1 isoform X4 [K05201]
  GRIK2 (101136381): glutamate receptor ionotropic, kainate 2 isoform X1 [K05202]
  GRIK3 (101130798): glutamate receptor ionotropic, kainate 3 [K05203]
  GRIK4 (101151132): glutamate receptor ionotropic, kainate 4 isoform X1 [K05204]
  GRIK5 (101146639): glutamate receptor ionotropic, kainate 5 isoform X4 [K05205]
  GRID1 (101132715): glutamate receptor ionotropic, delta-1 isoform X1 [K05206]
  GRID2 (101154062): glutamate receptor ionotropic, delta-2 [K05207]
  GLRA1 (101141272): glycine receptor subunit alpha-1 isoform X1 [K05193]
  GLRA2 (101133191): glycine receptor subunit alpha-2 isoform X3 [K05194]
  GLRA3 (101135030): glycine receptor subunit alpha-3 isoform X1 [K05195]
  GLRB (101145409): glycine receptor subunit beta [K05196]
  TRPV1 (101153933): transient receptor potential cation channel subfamily V member 1 [K05222]
  TSPO (129529540): translocator protein [K05770]
  NR3C1 (101124092): glucocorticoid receptor isoform X1 [K05771]
  GH1 (101124194): somatotropin isoform X2 [K05438]
  101125803: chorionic somatomammotropin hormone 1 isoform X2 [K05438]
  GH2 (101126399): growth hormone variant isoform X3 [K05438]
  101126984: chorionic somatomammotropin hormone 2 isoform X2 [K05438]
  115934631: chorionic somatomammotropin hormone 1-like [K05438]
  115934632: chorionic somatomammotropin hormone 1 isoform X1 [K05438]
  134756429: chorionic somatomammotropin hormone 1-like [K05438]
  GHR (101147704): growth hormone receptor [K05080]
  THRA (101143950): thyroid hormone receptor alpha [K05547]
  THRB (101124911): thyroid hormone receptor beta isoform X2 [K08362]
  LEP (101130896): leptin isoform X1 [K05424]
  LEPR (101141324): leptin receptor isoform X1 [K05062]
  PRL (101141749): prolactin [K05439]
  PRLR (101147940): prolactin receptor [K05081]
  PGRMC1 (109025080): membrane-associated progesterone receptor component 1 [K17278]
  PGRMC2 (101147211): membrane-associated progesterone receptor component 2 [K17278]
  TMEM97 (101126748): sigma intracellular receptor 2 isoform X1 [K26171]

## Compounds on the reference map, across all species
ATP; ADP; UDP; L-Glutamate; Glycine; L-Aspartate; UTP; beta-Alanine; Adenosine; Taurine; 4-Aminobutanoate; Histamine; Tryptamine; Progesterone; Tyramine; L-Cysteate; L-Noradrenaline; Prostaglandin E2; Prostaglandin F2alpha; 1-Acyl-sn-glycerol 3-phosphate; Prostaglandin D2; Cortisol; Serotonin; L-Adrenaline; Sphinganine 1-phosphate; Prostaglandin I2; Morphine; Melatonin; Thyroxine; Acetylcholine; Leukotriene B4; Leukotriene C4; Thromboxane A2; Triiodothyronine; Dopamine; Octopamine; 2-Acetyl-1-alkyl-sn-glycero-3-phosphocholine; Porphyrin; Leukotriene D4; Leukotriene E4; Sphingosine 1-phosphate; Lipoxin A4; Calcitonin; Anandamide; N-Acetylaspartylglutamate; N-Arachidonyldopamine; N-Oleoyldopamine; 2-Arachidonoylglycerol; Endomorphin-1; Endomorphin-2; Bombesin; L-Homocysteic acid; Palmitoylethanolamide

Name of this pathway: Neuroactive ligand-receptor interaction - Gorilla gorilla gorilla (western lowland gorilla)
KEGG pathway ggo04080
Class: Environmental Information Processing > Signaling molecules and interaction
